# ABC transporters - Parageobacillus caldoxylosilyticus
KEGG pathway pcal02010
Organism: Parageobacillus caldoxylosilyticus (Prokaryotes > Bacteria > Bacilli > Parageobacillus)
Genes are placed on KEGG's reference pathway by orthology. The organism may not use every step.
Class: Environmental Information Processing > Membrane transport

## Interactions and regulation (reference wiring, genes placed by orthology)
  Key: -> activation, -| inhibition, => induced expression, =| repressed expression, --- binding, -+- dissociation, ..> indirect effect, -/- lost interaction, ... state change.
  Orthophosphate is linked to the complex of pstB3 + pstA + pstC + pstS1 (relation type not given)
  L-Glutamine is linked to the complex of glnQ_1 + yecS + glnH_1 (relation type not given)
  Alkanesulfonate is linked to the complex of ssuB_1/ssuB_2/ssuB_3 + ssuC_1/ssuC_2/ssuC_4 + ssuA_1/ssuA_2/ssuA_3 (relation type not given)
  L-Aspartate/L-Glutamate/L-Glutamine is linked to the complex of glnH_2 + glnP/glnM + glnQ_2 (relation type not given)
  Spermidine/Putrescine is linked to the complex of potA_2 + potB + ydcV + potD (relation type not given)
  Fe3+ is linked to the complex of potA_1 + phnV_1 + idiA (relation type not given)
  Molybdate is linked to the complex of modB + modA (relation type not given)
  L-Cystine is linked to the complex of tcyC + tcyB + tcyA (relation type not given)
  L-Arginine/L-Lysine/L-Histidine is linked to the complex of artP + artQ + artM (relation type not given)
  Maltose/Maltodextrin is linked to ugpC (relation type not given)
  Betaine/Choline/L-Proline is linked to the complex of opuCA_2 + opuBB + opuCC (relation type not given)
  Galactose oligosaccharide/Cyclomaltodextrin/Maltodextrin is linked to the complex of ugpC + malG + malF + cycB (relation type not given)
  L-Valine/L-Leucine/L-Isoleucine is linked to the complex of livF_1 group (livF_1, livF_2, livF_3, livF_5) + cysA group (cysA, lptB_2, lptB_3, lptB_5) + BV455_00013 [livM] + livH_1 group (livH_1, livH_3, livH_4, livH_7) + livK_1 group (livK_1, braC_1, braC_2, livK_2) (relation type not given)
  Melibiose/Raffinose/Isomaltotriose is linked to the complex of ugpC + araQ_7 + araP_2 + msmE_2 (relation type not given)
  Mannitol/D-Sorbitol is linked to ugpC (relation type not given)
  D-Methionine is linked to the complex of metN_1/metN_2/metN_3 + metI_1/metI_3/metP + metQ_1/metQ_2/metQ_3 (relation type not given)
  Urea is linked to the complex of livF_4 + lptB_4 + livH_6 + amiC (relation type not given)
  Sucrose/Maltose/alpha,alpha-Trehalose is linked to ugpC (relation type not given)
  Oligopeptide is linked to the complex of oppF_2/oppF_5 + oppD_2/oppD_5 + oppC/dppC_2 + oppB/dppB_2 + oppA/dppE (relation type not given)
  alpha,alpha-Trehalose/Maltose is linked to the complex of sugB + sugA (relation type not given)
  Cellobiose is linked to ugpC (relation type not given)
  alpha-1,5-L-Arabinobiose/alpha-1,5-L-Arabinotriose/alpha-1,5-L-Arabinotetraose is linked to ugpC (relation type not given)
  Chitobiose is linked to ugpC (relation type not given)
  D-Glucose/D-Mannose is linked to the complex of ugpC + araQ_4 + lacF_3 (relation type not given)
  Adenosine/Inosine/Uridine is linked to the complex of tmpC_1/tmpC_2 + mglA + alsC (relation type not given)
  Zinc cation is linked to the complex of znuC + znuB + znuA (relation type not given)
  AI-2/D-Ribose/D-Xylose is linked to the complex of rbsA_2 + rbsC_2 + rbsB (relation type not given)
  Biotin is linked to bioY_1/bioY_2 (relation type not given)
  Biotin is linked to the complex of ykoC/ecfT + ecfA1 + bioY_1/bioY_2 + ecfA2 (relation type not given)
  sn-Glycerol 3-phosphate is linked to the complex of sugC + lacG + ugpA + ugpB (relation type not given)

## Genes
  cysA (BV455_00012): branched-chain amino acid transport system ATP-binding protein [K01995]
  lptB_2 (BV455_02292): branched-chain amino acid transport system ATP-binding protein [K01995]
  lptB_3 (BV455_02335): branched-chain amino acid transport system ATP-binding protein [K01995]
  lptB_5 (BV455_03968): branched-chain amino acid transport system ATP-binding protein [K01995]
  livF_1 (BV455_00011): branched-chain amino acid transport system ATP-binding protein [K01996]
  livF_2 (BV455_02293): branched-chain amino acid transport system ATP-binding protein [K01996]
  livF_3 (BV455_02336): branched-chain amino acid transport system ATP-binding protein [K01996]
  livF_5 (BV455_03967): branched-chain amino acid transport system ATP-binding protein [K01996]
  livH_1 (BV455_00014): branched-chain amino acid transport system permease protein [K01997]
  livH_3 (BV455_02290): branched-chain amino acid transport system permease protein [K01997]
  livH_4 (BV455_02333): branched-chain amino acid transport system permease protein [K01997]
  livH_7 (BV455_03970): branched-chain amino acid transport system permease protein [K01997]
  BV455_00013: leucine/isoleucine/valine transporter permease subunit [K01998]
  livK_1 (BV455_00010): branched-chain amino acid transport system substrate-binding protein [K01999]
  braC_1 (BV455_02289): branched-chain amino acid transport system substrate-binding protein [K01999]
  braC_2 (BV455_02332): branched-chain amino acid transport system substrate-binding protein [K01999]
  livK_2 (BV455_03966): branched-chain amino acid transport system substrate-binding protein [K01999]
  potA_1 (BV455_00453): Spermidine/putrescine import ATP-binding protein PotA [K02010; EC 7.2.2.7]
  phnV_1 (BV455_00452): iron(III) transport system permease protein [K02011]
  idiA (BV455_00454): iron(III) transport system substrate-binding protein [K02012]
  modB (BV455_01016): molybdate transport system permease protein [K02018]
  modA (BV455_02376): molybdate transport system substrate-binding protein [K02020]
  pstB3 (BV455_02884): Phosphate import ATP-binding protein PstB 3 [K02036; EC 7.3.2.1]
  pstC (BV455_02877): phosphate transport system permease protein [K02037]
  pstA (BV455_02878): phosphate transport system permease protein [K02038]
  pstS1 (BV455_02876): phosphate transport system substrate-binding protein [K02040]
  metN_1 (BV455_00248): D-methionine transport system ATP-binding protein [K02071]
  metN_2 (BV455_02059): D-methionine transport system ATP-binding protein [K02071]
  metN_3 (BV455_02317): D-methionine transport system ATP-binding protein [K02071]
  metI_1 (BV455_00249): D-methionine transport system permease protein [K02072]
  metI_3 (BV455_02058): D-methionine transport system permease protein [K02072]
  metP (BV455_02318): D-methionine transport system permease protein [K02072]
  metQ_1 (BV455_00250): D-methionine transport system substrate-binding protein [K02073]
  metQ_2 (BV455_02057): D-methionine transport system substrate-binding protein [K02073]
  metQ_3 (BV455_02319): D-methionine transport system substrate-binding protein [K02073]
  tcyA (BV455_01130): L-cystine transport system substrate-binding protein [K02424]
  bioY_1 (BV455_02298): biotin transport system substrate-specific component [K03523]
  bioY_2 (BV455_02371): biotin transport system substrate-specific component [K03523]
  ugpB (BV455_03402): sn-glycerol 3-phosphate transport system substrate-binding protein [K05813]
  ugpA (BV455_03400): sn-glycerol 3-phosphate transport system permease protein [K05814]
  lacG (BV455_03401): sn-glycerol 3-phosphate transport system permease protein [K05815]
  sugC (BV455_03399): Trehalose import ATP-binding protein SugC [K05816; EC 7.6.2.10]
  opuCC (BV455_01424): osmoprotectant transport system substrate-binding protein [K05845]
  opuBB (BV455_01422): osmoprotectant transport system permease protein [K05846]
  opuCA_2 (BV455_01423): Glycine betaine/carnitine/choline transport ATP-binding protein OpuCA [K05847; EC 7.6.2.9]
  rbsD (BV455_02034): D-ribose pyranase [K06726; EC 5.4.99.62]
  tmpC_1 (BV455_00590): basic membrane protein A and related proteins [K07335]
  tmpC_2 (BV455_01041): basic membrane protein A and related proteins [K07335]
  ftsX (BV455_02167): cell division transport system permease protein [K09811]
  ftsE (BV455_02166): cell division transport system ATP-binding protein [K09812]
  znuA (BV455_02468): zinc transport system substrate-binding protein [K09815]
  znuB (BV455_02870): zinc transport system permease protein [K09816]
  znuC (BV455_02869): High-affinity zinc uptake system ATP-binding protein ZnuC [K09817; EC 7.2.2.20]
  tcyB (BV455_01129): L-cystine transport system permease protein [K10009]
  tcyC (BV455_01128): L-cystine import ATP-binding protein TcyC [K10010; EC 7.4.2.1]
  glnH_1 (BV455_01850): glutamine transport system substrate-binding protein [K10036]
  yecS (BV455_01849): glutamine transport system permease protein [K10037]
  glnQ_1 (BV455_01848): Glutamine transport ATP-binding protein GlnQ [K10038; EC 7.4.2.1]
  glnH_2 (BV455_03513): aspartate/glutamate/glutamine transport system substrate-binding protein [K10039]
  glnP (BV455_03511): aspartate/glutamate/glutamine transport system permease protein [K10040]
  glnM (BV455_03512): aspartate/glutamate/glutamine transport system permease protein [K10040]
  glnQ_2 (BV455_03514): Glutamine transport ATP-binding protein GlnQ [K10041; EC 7.4.2.1]
  ugpC (BV455_01125): multiple sugar transport system ATP-binding protein [K10112; EC 7.5.2.-]
  msmE_2 (BV455_03763): raffinose/stachyose/melibiose transport system substrate-binding protein [K10117]
  araP_2 (BV455_03764): raffinose/stachyose/melibiose transport system permease protein [K10118]
  araQ_7 (BV455_03765): raffinose/stachyose/melibiose transport system permease protein [K10119]
  sugA (BV455_03320): trehalose/maltose transport system permease protein [K10237]
  sugB (BV455_03321): trehalose/maltose transport system permease protein [K10238]
  rbsB (BV455_02037): ribose transport system substrate-binding protein [K10439]
  rbsC_2 (BV455_02036): ribose transport system permease protein [K10440]
  rbsA_2 (BV455_02035): Ribose import ATP-binding protein RbsA [K10441; EC 7.5.2.7]
  oppF_2 (BV455_00985): oligopeptide transport system ATP-binding protein [K10823]
  oppF_5 (BV455_03629): oligopeptide transport system ATP-binding protein [K10823]
  potD (BV455_01413): spermidine/putrescine transport system substrate-binding protein [K11069]
  ydcV (BV455_01414): spermidine/putrescine transport system permease protein [K11070]
  potB (BV455_01415): spermidine/putrescine transport system permease protein [K11071]
  potA_2 (BV455_01416): Spermidine/putrescine import ATP-binding protein PotA [K11072; EC 7.6.2.11]
  amiC (BV455_03594): urea transport system substrate-binding protein [K11959]
  livH_6 (BV455_03595): urea transport system permease protein [K11960]
  lptB_4 (BV455_03597): urea transport system ATP-binding protein [K11962]
  livF_4 (BV455_03598): urea transport system ATP-binding protein [K11963]
  ssuA_1 (BV455_01531): sulfonate transport system substrate-binding protein [K15553]
  ssuA_2 (BV455_02063): sulfonate transport system substrate-binding protein [K15553]
  ssuA_3 (BV455_02654): sulfonate transport system substrate-binding protein [K15553]
  ssuC_1 (BV455_01530): sulfonate transport system permease protein [K15554]
  ssuC_2 (BV455_02062): sulfonate transport system permease protein [K15554]
  ssuC_4 (BV455_02655): sulfonate transport system permease protein [K15554]
  ssuB_1 (BV455_01532): Aliphatic sulfonates import ATP-binding protein SsuB [K15555; EC 7.6.2.14]
  ssuB_2 (BV455_02065): Aliphatic sulfonates import ATP-binding protein SsuB [K15555; EC 7.6.2.14]
  ssuB_3 (BV455_02653): Aliphatic sulfonates import ATP-binding protein SsuB [K15555; EC 7.6.2.14]
  oppA (BV455_00989): oligopeptide transport system substrate-binding protein [K15580]
  dppE (BV455_03630): oligopeptide transport system substrate-binding protein [K15580]
  oppB (BV455_00988): oligopeptide transport system permease protein [K15581]
  dppB_2 (BV455_03626): oligopeptide transport system permease protein [K15581]
  oppC (BV455_00987): oligopeptide transport system permease protein [K15582]
  dppC_2 (BV455_03627): oligopeptide transport system permease protein [K15582]
  oppD_2 (BV455_00986): oligopeptide transport system ATP-binding protein [K15583]
  oppD_5 (BV455_03628): oligopeptide transport system ATP-binding protein [K15583]
  cycB (BV455_01050): arabinogalactan oligomer / maltooligosaccharide transport system substrate-binding protein [K15770]
  malF (BV455_01049): arabinogalactan oligomer / maltooligosaccharide transport system permease protein [K15771]
  malG (BV455_01048): arabinogalactan oligomer / maltooligosaccharide transport system permease protein [K15772]
  cydD (BV455_03784): ATP-binding cassette, subfamily C, bacterial CydD [K16013]
  ykoC (BV455_01137): energy-coupling factor transport system permease protein [K16785]
  ecfT (BV455_01621): energy-coupling factor transport system permease protein [K16785]
  ecfA1 (BV455_01623): energy-coupling factor transport system ATP-binding protein [K16786; EC 7.-.-.-]
  ecfA2 (BV455_01622): energy-coupling factor transport system ATP-binding protein [K16787; EC 7.-.-.-]
  BV455_00091: hypothetical protein [K16919]
  ytrB_1 (BV455_00092): acetoin utilization transport system ATP-binding protein [K16921]
  artQ (BV455_03060): arginine/lysine/histidine transport system permease protein [K17077]
  lacF_3 (BV455_02054): glucose/mannose transport system permease protein [K17316]
  araQ_4 (BV455_02055): glucose/mannose transport system permease protein [K17317]
  BV455_01143: putative ABC transporter ATP-binding protein [K18890]
  yxlF_2 (BV455_00267): lantibiotic transport system ATP-binding protein [K20459]
  artP (BV455_03059): arginine/lysine/histidine transporter system substrate-binding protein [K23059]
  artM (BV455_03061): Arginine transport ATP-binding protein ArtM [K23060; EC 7.4.2.1]
  alsC (BV455_00588): general nucleoside transport system permease protein [K23535]
  mglA (BV455_00589): general nucleoside transport system ATP-binding protein [K23537]
